Pyrimidine biosynthesis in Halorhodospira halophila SL1

Genome GCF_000015585.1 (Gammaproteobacteria); 10 of 10 orthologous groups present.

- PyrB, Asparta (COG0540; Hte carbamoyltransferase, catalytic subunit): HHAL_RS04800 (WP_011813740.1, 328 aa)
- PyrC, Dihydroorotase (COG0418; EC 3.5.2.3): HHAL_RS03755 (WP_011813535.1, 345 aa)
  (S)-dihydroorotate + H2O = N-carbamoyl-L-aspartate + H(+)
- AllB, Dihydroorotase (COG0044; EC 3.5.2.3): HHAL_RS04805 (WP_011813741.1, 427 aa)
  (S)-dihydroorotate + H2O = N-carbamoyl-L-aspartate + H(+)
- PyrD, Dihydroorotate dehydrogenase (COG0167; EC 1.3.5.2): HHAL_RS01095 (WP_011813028.1, 342 aa)
  (S)-dihydroorotate + a quinone = orotate + a quinol
- PyrE, Orotate phosphoribosyltransferase (COG0461; EC 2.4.2.10): HHAL_RS11575 (WP_011815077.1, 215 aa)
  orotidine 5'-phosphate + diphosphate = orotate + 5-phospho-alpha-D-ribose 1-diphosphate
- PyrF, Orotidine-5'-phosphate decarboxylase (COG0284; EC 4.1.1.23): HHAL_RS02845 (WP_011813368.1, 236 aa)
  orotidine 5'-phosphate + H(+) = UMP + CO2
- Adk, Adenylate kinase (COG0563; EC 2.7.4.3): HHAL_RS09000 (WP_011814570.1, 219 aa)
  AMP + ATP = 2 ADP
- PyrH, Uridylate kinase (COG0528; EC 2.7.4.22): HHAL_RS07405 (WP_041595099.1, 248 aa)
  UMP + ATP = UDP + ADP
- Ndk, Nucleoside diphosphate kinase (COG0105; EC 2.7.4.6): HHAL_RS09040 (WP_011814578.1, 141 aa)
  (1) a ribonucleoside 5'-diphosphate + ATP = a ribonucleoside 5'-triphosphate + ADP. (2) a 2'-deoxyribonucleoside 5'-diphosphate + ATP = a 2'-deoxyribonucleoside 5'-triphosphate + ADP
- PyrG, CTP synthase (UTP-ammonia lyase) (COG0504; EC 6.3.4.2): HHAL_RS07280 (WP_011814228.1, 551 aa)
  UTP + L-glutamine + ATP + H2O = CTP + L-glutamate + ADP + phosphate + 2 H(+)
